MapMan bin: Cell cycle organisation > mitosis and meiosis > meiotic recombination > DNA strand exchange > RPA presynaptic filament assembly factor complex > component RPA3
Species: Marchantia polymorpha
Database: MapMan bin assignment (PLAZA 5.0)
Identifier: 13.3.5.4.4.3
Parent bin: Cell cycle organisation > mitosis and meiosis > meiotic recombination > DNA strand exchange > RPA presynaptic filament assembly factor complex

Genes assigned to this bin (1):
- Mapoly0013s0016
